# Integrin signaling - Polistes canadensis
KEGG pathway pcf04518
Organism: Polistes canadensis (Eukaryotes > Animals > Insects > Hymenoptera)
Derived from the reference map by orthology, which does not show that the pathway is active here.

## Interactions and regulation (reference wiring, genes placed by orthology)
wb group (wb, LanA, LanB1, LanB2) activates mew.
Col4a1 group (Col4a1, Tsp, wb, LanA, LanB1, LanB2, 106791787 [COL2A], 106783950 [FBN1]) activates mew/if.
mew/if activates rhea, Vinc, Actn, 106792233 [FERMT2], the complex of parvin + stck + Ilk, Fak and Src64B.
Vinc activates Arp1/106786530 [ACTB_G1]/106786531 [ACTB_G1].
rhea activates Arp1/106786530 [ACTB_G1]/106786531 [ACTB_G1].
The complex of parvin + stck + Ilk activates Arp1/106786530 [ACTB_G1]/106786531 [ACTB_G1].
Actn activates Arp1/106786530 [ACTB_G1]/106786531 [ACTB_G1].
Src64B activates Pi3K21B/Pi3K92E.
Pi3K21B/Pi3K92E indirectly activates Akt.
Akt activates Tor by phosphorylation.
Fak activates Pi3K21B/Pi3K92E.
Ilk inhibits 106787307 [GSK3B] by phosphorylation.
Ilk activates Akt by phosphorylation.
106787307 [GSK3B] inhibits 106786614 [CTNNB1] by phosphorylation.
106786614 [CTNNB1] indirectly activates CycD.
Egfr/Pvr binds dock.
dock binds stck.

## Genes
Pi3K92E (106789415): phosphatidylinositol 4,5-bisphosphate 3-kinase catalytic subunit delta isoform [K00922; EC 2.7.1.153]
106786614: catenin beta 1 [K02105]
Pi3K21B (106792271): uncharacterized protein LOC106792271 [K02649]
106787307: glycogen synthase kinase-3 beta-like isoform X1 [K03083; EC 2.7.11.26]
Egfr (106793740): epidermal growth factor receptor isoform X1 [K04361; EC 2.7.10.1]
Akt (106783605): RAC-gamma serine/threonine-protein kinase [K04456; EC 2.7.11.1]
Tsp (106786939): thrombospondin 2/3/4/5 [K04659]
Pvr (106789615): FMS-like tyrosine kinase 1 [K05096; EC 2.7.10.1]
LanB2 (106785603): laminin, gamma 1 [K05635]
LanB1 (106786605): laminin, beta 1 [K05636]
wb (106787553): laminin subunit alpha-1-like [K05637]
106786530: actin, muscle [K05692]
106786531: actin, muscle [K05692]
Arp1 (106790823): actin-5C [K05692]
Actn (106793025): actinin alpha 1/4 [K05699]
Vinc (106786065): vinculin [K05700]
Src64B (106785189): tyrosine-protein kinase Src [K05704; EC 2.7.10.2]
Fak (106784223): focal adhesion kinase 1 isoform X1 [K05725; EC 2.7.10.2]
Col4a1 (106791477): collagen alpha-1(IV) chain [K06237]
LanA (106784080): laminin, alpha 3/5 [K06240]
rhea (106785978): talin [K06271]
Ilk (106790583): integrin-linked kinase [K06272; EC 2.7.11.1]
parvin (106793576): parvin [K06275]
mew (106783628): integrin alpha 7 [K06583]
if (106790773): integrin alpha-PS2-like [K06584]
106783950: fibrillin 1 [K06825]
Tor (106789371): serine/threonine-protein kinase mTOR [K07203; EC 2.7.11.1]
CycD (106790317): G1/S-specific cyclin-D2 [K10151]
106792233: kindlin 2 [K17083]
106791787: collagen type II alpha [K19719]
dock (106793108): NCK adaptor protein 2 [K19862]
stck (106788869): LIM and senescent cell antigen-like-containing domain protein 1/2 [K23354]
